Metabolic network bigg_iAF1260 of Escherichia coli (strain K12): one group of reactions.

- B-galactosidase (LACZpp): lactose + H2O => alpha-D-galactose + D-glucose [periplasmic space]. Genes: bglX
- B-galactosidase (LACZ): lactose + H2O => alpha-D-galactose + D-glucose [cytoplasm]. Genes: lacZ
- NAD nucleosidase (NADN): NAD(+) + H(+) + H2O => ADP-beta-D-ribose + nicotinamide [cytoplasm]
- A-galactosidase (melibiose) (GALS3): melibiose + H2O => alpha-D-galactose + D-glucose [cytoplasm]. Genes: melA
- S-adenosylhomocysteine nucleosidase (AHCYSNS): S-adenosyl-L-homocysteine + H2O => adenine + S-Ribosyl-L-homocysteine [cytoplasm]. Genes: mtn
- Beta-fructofuranosidase (FFSD): sucrose 6(F)-phosphate + H2O => D-glucose 6-phosphate + beta-D-fructose [cytoplasm]
- Arbutin 6-phosphate glucohydrolase (AB6PGH): arbutin 6-phosphate + H2O => D-glucose 6-phosphate + hydroquinone [cytoplasm]. Genes: bglA
- Methylthioadenosine nucleosidase (MTAN): S-methyl-5'-thioadenosine + H2O => adenine + 5-(methylsulfanyl)-D-ribose [cytoplasm]. Genes: mtn
- Alpha,alpha-trehalase (periplasm) (TREHpp): alpha,alpha-trehalose + H2O => 2 D-glucose [periplasmic space]. Genes: treA
- Alpha,alpha-trehalase (TREH): alpha,alpha-trehalose + H2O => 2 D-glucose [cytoplasm]. Genes: treF
- Inosine hydrolase (INSH): inosine + H2O => D-ribose + hypoxanthine [cytoplasm]. Genes: rihC
- 2-O-alpha-mannosyl-6-phosphate-D-glycerate hydrolase (MANPGH): (2R)-2-O-(6-phospho-alpha-D-mannosyl)-glycerate + H2O => (R)-glycerate + alpha-D-mannose 6-phosphate [cytoplasm]. Genes: mngB
- Maltodextrin glucosidase (maltoheptaose) (MLTG5): alpha-maltoheptaose + H2O => alpha-maltohexaose + D-glucose [cytoplasm]. Genes: malZ
- Uridine hydrolase (URIH): uridine + H2O => D-ribose + uracil [cytoplasm]. Genes: rihA or rihB or rihC
- Maltodextrin glucosidase (maltotriose) (MLTG1): alpha-maltotriose + H2O => D-glucose + D-maltose [cytoplasm]. Genes: malZ
- Maltodextrin glucosidase (maltopentaose) (MLTG3): alpha-maltopentaose + H2O => D-glucose + alpha-maltotetraose [cytoplasm]. Genes: malZ
- Maltodextrin glucosidase (maltohexaose) (MLTG4): alpha-maltohexaose + H2O => alpha-maltopentaose + D-glucose [cytoplasm]. Genes: malZ
- Xanthosine hydrolase (XTSNH): xanthosine + H2O => D-ribose + xanthine [cytoplasm]. Genes: rihC
- NMN nucleosidase (NMNN): H(+) + beta-nicotinamide D-ribonucleotide + H2O => alpha-D-ribofuranose 5-phosphate + nicotinamide [cytoplasm]
- Adenosine hydrolase (ADNUC): adenosine + H2O => D-ribose + adenine [cytoplasm]. Genes: rihC
- AMP nucleosidase (AMPN): AMP + 2 H(+) + H2O => alpha-D-ribofuranose 5-phosphate + adenine [cytoplasm]. Genes: amn
- CMP nucleosidase (CMPN): CMP + 2 H(+) + H2O => alpha-D-ribofuranose 5-phosphate + cytosine [cytoplasm]
- Cytidine hydrolase (CYTDH): cytidine + H2O => D-ribose + cytosine [cytoplasm]. Genes: rihA or rihB or rihC
- Trehalose-6-phosphate hydrolase (TRE6PH): alpha,alpha-trehalose 6-phosphate + H2O => D-glucose 6-phosphate + D-glucose [cytoplasm]. Genes: treC

Group: Hydrolases: glycosylases (EC 3.2)
